Propanoate metabolism in Roseovarius lutimaris DSM 28463
Subsystem of EMBL GEMs Roseovarius lutimaris DSM 28463, a genome-scale metabolic model of Roseovarius lutimaris DSM 28463. It holds 3 reactions and 3 genes.
The model file names no subsystems; reactions are grouped by the subsystem or pathway that their identifiers have in BiGG, VMH, KEGG or MetaCyc, so a group may be only a fragment of its pathway.

- ATP + Coenzyme A + Propionate (n-C3:0) → AMP + Propanoyl-CoA + Diphosphate in the cytosol. Acetyl-CoA synthase (propionate) (EC 6.2.1.17), encoded by WP_092841922.1 or WP_092842285.1.
- ATP + Bicarbonate + Propanoyl-CoA → ADP + H+ + (S)-Methylmalonyl-CoA + Phosphate in the cytosol. Propionyl-CoA carboxylase (EC 6.4.1.3), encoded by WP_092835656.1.
- Coenzyme A + Nicotinamide adenine dinucleotide + (S)-Methylmalonate semialdehyde → CO2 + Nicotinamide adenine dinucleotide - reduced + Propanoyl-CoA in the cytosol. (S)-Methylmalonate semialdehyde:NAD+ oxidoreductase (CoA-propanoylating) (EC 1.2.1.27), no gene assigned.